phenylpropanoid biosynthesis, initial reactions

Organism: Hordeum vulgare subsp. vulgare
Source: BarleyCyc enzyme list, placed on PMN pathways by enzyme name (computationally predicted pathway/genome database)

Reactions in order:
1. L-phenylalanine => trans-cinnamate + ammonium (EC 4.3.1.25, 4.3.1.24; PHENYLALANINE-AMMONIA-LYASE-RXN)
   enzyme: phenylalanine ammonia-lyase, encoded by HORVU.MOREX.r3.2HG0132700, HORVU.MOREX.r3.2HG0132820, HORVU.MOREX.r3.2HG0137190, HORVU.MOREX.r3.2HG0137220, HORVU.MOREX.r3.2HG0137270, HORVU.MOREX.r3.2HG0137310, HORVU.MOREX.r3.2HG0137360, HORVU.MOREX.r3.1HG0023150, HORVU.MOREX.r3.2HG0182010, HORVU.MOREX.r3.2HG0182020, HORVU.MOREX.r3.6HG0596580, HORVU.MOREX.r3.2HG0182080, HORVU.MOREX.r3.2HG0182090, HORVU.MOREX.r3.3HG0223740
2. H+ + trans-cinnamate + dioxygen + NADPH => H2O + NADP+ + 4-coumarate (EC 1.14.13.11; TRANS-CINNAMATE-4-MONOOXYGENASE-RXN)
   no enzyme is linked to this step in the database

Genes (14): HORVU.MOREX.r3.2HG0132700, HORVU.MOREX.r3.2HG0132820, HORVU.MOREX.r3.2HG0137190, HORVU.MOREX.r3.2HG0137220, HORVU.MOREX.r3.2HG0137270, HORVU.MOREX.r3.2HG0137310, HORVU.MOREX.r3.2HG0137360, HORVU.MOREX.r3.1HG0023150, HORVU.MOREX.r3.2HG0182010, HORVU.MOREX.r3.2HG0182020, HORVU.MOREX.r3.6HG0596580, HORVU.MOREX.r3.2HG0182080, HORVU.MOREX.r3.2HG0182090, HORVU.MOREX.r3.3HG0223740

Identifier: PWY1F-467
Pathway class: Cinnamate Biosynthesis
Part of: superpathway of scopolin and esculin biosynthesis
Linked pathways: 4-coumarate -> free phenylpropanoid acid biosynthesis -> phenylpropanoid biosynthesis -> flavonoid biosynthesis
Evidence in the reference record: experimental
References: PMID 15276452, 9449848, 9235908

Summary (from the reference record of this pathway):
The enzyme catalyzing the reaction from phenylalanin to trans-cinnamate, i.e. phenylalanine ammonia-lyase (PAL) has been characterized in Arabidopsis thaliana [PMID 15276452]. The next step is catalyzed by a cytochrome P450 dependent monooxygenase, i.e. cinnamate-4-hydroxylase that has been found together with its corresponding reductase in Arabidopsis. Its molecular function has been confirmed as recombinant proteins in yeast [PMID 9449848] [PMID 9235908]. Coumarate is a branching compound that gives rise to a variety of secondary compounds such as flavonoids, stilbenes and lignin.
